Organism: Canis lupus familiaris
Source: Rat Genome Database Pathway Ontology annotations
Evidence codes: ISO sequence orthology

Genes annotated directly: ISO from SMPDB (13):
ARG1, ASL, ASS1, CPS1, GLS2, GLUD1, GOT2, GPT, OTC, SLC1A4, SLC1A5, SLC25A12, SLC25A15

Pathway: argininosuccinic aciduria pathway
A rare autosomal recessive disorder resulting from alterations in the urea cycle pathway and due to defects in the argininosuccinate lyase enzyme.
Identifier: PW:0002145
Synonyms: argininosuccinic aciduria disease pathway
Parent terms: is a inborn error of urea cycle pathway
